lacto-series glycosphingolipids biosynthesis

Organism: Homo sapiens
Source: HumanCyc (gene list; steps from MetaCyc)
The source copy stores no step order; order and directions below are inferred from shared metabolites.

Steps:
1. UDP-α-D-glucose + an N-acylsphingosine => a β-D-glucosyl-N-acylsphingosine + UDP + H+ (EC 2.4.1.80; CERAMIDE-GLUCOSYLTRANSFERASE-RXN)
   enzyme: ceramide glucosyltransferase, encoded by UGCG; located in membrane, endoplasmic reticulum, cytoplasm, extracellular space
2. UDP-α-D-galactose + a β-D-glucosyl-N-acylsphingosine => a lactosylceramide + H+ + UDP (EC 2.4.1.274; RXN-12119)
   enzyme: glucosylceramide β-1,4-galactosyltransferase, encoded by B4GALT6
3. UDP-N-acetyl-α-D-glucosamine + a lactosylceramide => a lactotriaosylceramide + UDP + H+ (EC 2.4.1.206; 2.4.1.206-RXN)
   enzyme: lactosylceramide 1,3-N-acetyl-β-D-glucosaminyltransferase, encoded by B3GNT5; located in membrane
4. UDP-α-D-galactose + a lactotriaosylceramide => a lactotetraosylceramide + UDP + H+ (EC 2.4.1.86; 2.4.1.86-RXN)
   enzyme: lactotriaosylceramide β-1,3-galactosyltransferase, encoded by B3GALT5
   enzyme: UDP-galactose:lactotriaosylceramide β-1,3-galactosyltransferase, encoded by B3GALT1; located in membrane, Golgi apparatus
5. CMP-N-acetyl-β-neuraminate + a lactotetraosylceramide => a ganglioside 3'-isoLM1 + CMP + H+ (EC 2.4.3.9; RXN-18309)
   enzyme: lactotetraosylceramide α-2,3-sialyltransferase, encoded by ST3GAL5; located in plasma membrane (sensu Animalia), Golgi apparatus
6. CMP-N-acetyl-β-neuraminate + a ganglioside 3'-isoLM1 => a ganglioside 3',6'-isoLD1 + CMP + H+ (EC 2.4.3.1; RXN-18310)
   enzyme: ganglioside 3'-isoLM1 α-2,6-sialyltransferase, encoded by ST6GAL1; located in membrane, Golgi apparatus
7. a lactotetraosylceramide + GDP-β-L-fucose => a III2-α-fucosyllactotetraosylceramide + GDP + H+ (EC 2.4.1.69; GALACTOSIDE-2-L-FUCOSYLTRANSFERASE-RXN; location: Golgi lumen, cytosol)
   enzyme: lactotetraosylceramide α-2-fucosyltransferase, encoded by FUT2; located in Golgi apparatus, Golgi membrane
   follows step 4

Genes (8): UGCG, B4GALT6, B3GNT5, B3GALT5, B3GALT1, ST3GAL5, ST6GAL1, FUT2

Identifier: PWY-7839
Synonyms: lactoglycosphingolipids biosynthesis
Pathway class: Sphingolipid Biosynthesis
Part of: superpathway of glycosphingolipids biosynthesis
Expected taxonomic range: Metazoa
